Organism: Halpernia frigidisoli. Proteins placed by automatic annotation (unreviewed entries).

Sub-pathway: IMP from hypoxanthine
Step 1 of 1: hypoxanthine phosphoribosyltransferase (EC 2.4.2.8). Genes: SAMN05443292_0916 (A0A1I3E7D6)
  IMP + diphosphate = hypoxanthine + 5-phospho-alpha-D-ribose 1-diphosphate [RHEA:17973]
  GMP + diphosphate = guanine + 5-phospho-alpha-D-ribose 1-diphosphate [RHEA:25424]

Pathway: IMP biosynthesis via salvage pathway (purine metabolism) in Halpernia frigidisoli.
